Receptor: MAG
Organism: Sus scrofa

Ligands in cell-cell communication lists:
FN1: listed by ConnectomeDB2025; inferred from the human pair; PMID 11423128